Organism: Tachysurus fulvidraco. Proteins placed by automatic annotation (unreviewed entries).

Member: retinol O-fatty-acyltransferase (EC 2.3.1.76); diacylglycerol O-acyltransferase (EC 2.3.1.20). Genes: A0A5B8PCQ1
  2,3-di-(9Z)-octadecenoyl-sn-glycerol + (9Z)-octadecenoyl-CoA = 1,2,3-tri-(9Z-octadecenoyl)-glycerol + CoA [RHEA:38439]
  1-O-(9Z-octadecyl)-3-(9Z-octadecenoyl)-glycerol + (9Z)-octadecenoyl-CoA = 1-O-(9Z-octadecenyl)-2,3-di-(9Z-octadecenoyl)glycerol + CoA [RHEA:55344]
  all-trans-retinol + hexadecanoyl-CoA = all-trans-retinyl hexadecanoate + CoA [RHEA:38175]
  1,2-di-(9Z-octadecenoyl)-sn-glycerol + hexadecanoyl-CoA = 1,2-di-(9Z)-octadecenoyl-3-hexadecanoyl-sn-glycerol + CoA [RHEA:38163]
  1-octadecanoyl-2-(5Z,8Z,11Z,14Z-eicosatetraenoyl)-sn-glycerol + (9Z)-octadecenoyl-CoA = 1-octadecanoyl-2-(5Z,8Z,11Z,14Z)-eicosatetraenoyl-3-(9Z)-octadecenoyl-sn-glycerol + CoA [RHEA:38307]
  all-trans-retinol + an acyl-CoA = an all-trans-retinyl ester + CoA [RHEA:11488]
  1-O-(9Z-octadecenyl)-glycerol + (9Z)-octadecenoyl-CoA = 1-O-(9Z-octadecyl)-3-(9Z-octadecenoyl)-glycerol + CoA [RHEA:55340]
  2-(9Z-octadecenoyl)-glycerol + (9Z)-octadecenoyl-CoA = 1,2-di-(9Z-octadecenoyl)-sn-glycerol + CoA [RHEA:37911]
  1-(9Z-octadecenoyl)-glycerol + (9Z)-octadecenoyl-CoA = 1,2-di-(9Z-octadecenoyl)-glycerol + CoA [RHEA:37915]
  2-(9Z-octadecenoyl)-glycerol + hexadecanoyl-CoA = 1-hexadecanoyl-2-(9Z-octadecenoyl)-sn-glycerol + CoA [RHEA:38071]
  an acyl-CoA + a 1,2-diacyl-sn-glycerol = a triacyl-sn-glycerol + CoA [RHEA:10868]
  1,2-di-(9Z-octadecenoyl)-glycerol + (9Z)-octadecenoate + H(+) = 1,2,3-tri-(9Z-octadecenoyl)-glycerol + H2O [RHEA:38379]
  13-cis-retinol + hexadecanoyl-CoA = 13-cis-retinyl hexadecanoate + CoA [RHEA:55296]
  hexadecane-1,2-diol + 2 hexadecanoyl-CoA = 1,2-O,O-dihexadecanoyl-1,2-hexadecanediol + 2 CoA [RHEA:38211]
  1,3-di-(9Z-octadecenoyl)-glycerol + (9Z)-octadecenoyl-CoA = 1,2,3-tri-(9Z-octadecenoyl)-glycerol + CoA [RHEA:38435]
  hexadecane-1,2-diol + hexadecanoyl-CoA = 2-hydroxyhexadecyl hexadecanoate + CoA [RHEA:38171]
  1,2-di-(9Z-octadecenoyl)-sn-glycerol + (9Z)-octadecenoyl-CoA = 1,2,3-tri-(9Z-octadecenoyl)-glycerol + CoA [RHEA:38219]
  hexadecan-1-ol + hexadecanoyl-CoA = hexadecyl hexadecanoate + CoA [RHEA:38167]

Pathway: glycerolipid metabolism (lipid metabolism) in Tachysurus fulvidraco.
